EMBL GEMs Acinetobacter beijerinckii CIP 110307: Inorganic Ion Transport and Metabolism
Organism: Acinetobacter beijerinckii CIP 110307
38 reactions and 30 genes.
The model file names no subsystems; reactions are grouped by the subsystem or pathway that their identifiers have in BiGG, VMH, KEGG or MetaCyc, so a group may be only a fragment of its pathway.

- Arsenate + 2 Reduced glutathione -> Arsenite + Oxidized glutathione + H2O in the cytosol. Arsenate reductase (EC 1.20.4.1), no gene assigned.
- H+ [cytosol] + 2 Chloride [periplasm] -> 2 Chloride [cytosol] + H+ [periplasm]. Chloride transport out via proton antiport (2:1) (periplasm), no gene assigned.
- 4 Cu+ + 4 H+ + O2 -> 4 Cu2+ + 2 H2O in the periplasm. Cuprous Oxidase (Cu+1) (EC 1.16.3), encoded by F933_RS01540.
- Reduced FMN + Isethionic acid + O2 -> FMN + Glycolaldehyde + H+ + H2O + Sulfite in the cytosol. FMNH2-dependent monooxygenase (EC 1.14.14.5), encoded by ssuD.
- Reduced FMN + Methanesulfonate + O2 -> Formaldehyde + FMN + H+ + H2O + Sulfite in the cytosol. FMNH2-dependent monooxygenase (methanesulfonate) (EC 1.14.14.5), encoded by ssuD.
- Ethanesulfonate + Reduced FMN + O2 -> Acetaldehyde + FMN + H+ + H2O + Sulfite in the cytosol. FMNH2-dependent monooxygenase (ethanesulfonate), encoded by ssuD.
- Butanesulfonate + Reduced FMN + O2 -> Butanal + FMN + H+ + H2O + Sulfite in the cytosol. FMNH2-dependent monooxygenase (butanesulfonate) (EC 1.14.14.5), encoded by ssuD.
- Reduced FMN + O2 + Sulfoacetate -> FMN + Glyoxylate + H+ + H2O + Sulfite in the cytosol. FMNH2-dependent monooxygenase (sulfoacetate), encoded by ssuD.
- ATP [cytosol] + H2O [cytosol] + Fe2+ [periplasm] -> ADP [cytosol] + Fe2+ [cytosol] + H+ [cytosol] + Phosphate [cytosol]. Iron (II) transport via ABC system (periplasm), encoded by era.
- ATP [cytosol] + H2O [cytosol] + Fe-enterobactin [periplasm] -> ADP [cytosol] + Fe-enterobactin [cytosol] + H+ [cytosol] + Phosphate [cytosol]. Fe-enterobactin transport via ABC system (periplasm) (EC 3.6.3.34), no gene assigned.
- Flavin adenine dinucleotide reduced + 2 Fe-enterobactin -> 2 Enterochelin + Flavin adenine dinucleotide oxidized + 2 Fe2+ + 2 H+ in the cytosol. Fe-enterobactin reduction (Fe(III)-unloading), no gene assigned.
- Enterochelin [periplasm] + H+ [periplasm] -> H+ [cytosol] + Enterochelin [extracellular space]. Enterochelin transport (secretion periplasm), encoded by F933_RS02135.
- 4 Fe2+ + 4 H+ + O2 -> 4 Fe3+ + 2 H2O in the periplasm. Ferroxidase (EC 1.16.3.1), encoded by F933_RS01540.
- Magnesium [periplasm] -> Magnesium [cytosol]. Magnesium (+2) transport in via diffusion, encoded by F933_RS06945.
- ATP [cytosol] + H2O [cytosol] + Magnesium [periplasm] -> ADP [cytosol] + H+ [cytosol] + Magnesium [cytosol] + Phosphate [cytosol]. Magnesium (Mg+2) ABC transporter (ubtake, periplasm) (EC 3.6.3.2), encoded by F933_RS03270 or mgtE.
- Mn2+ [cytosol] + H+ [periplasm] -> H+ [cytosol] + Mn2+ [periplasm]. Manganese (Mn+2) transport out via proton antiport (periplasm), encoded by F933_RS15520.
- ATP [cytosol] + H2O [cytosol] + Molybdate [periplasm] -> ADP [cytosol] + H+ [cytosol] + Molybdate [cytosol] + Phosphate [cytosol]. Molybdate transport via ABC system (periplasm) (EC 3.6.3.29), encoded by (F933_RS00280 and modB and modA) or (F933_RS07490 and cysT and cysW and F933_RS15025).
- Sodium [cytosol] + H+ [periplasm] -> H+ [cytosol] + Sodium [periplasm]. Sodium transport out via proton antiport (cytoplasm to periplasm), encoded by WP_005059837.1 or F933_RS13135.
- Ammonium [periplasm] <-> Ammonium [cytosol]. Ammonia reversible transport (periplasm), encoded by F933_RS10230 (can also be spontaneous).
- Nitric oxide [periplasm] <-> Nitric oxide [cytosol]. NO transport (diffusion), spontaneous (no gene).
- O2 [periplasm] <-> O2 [cytosol]. O2 transport via diffusion (periplasm), spontaneous (no gene).
- H+ [periplasm] + Phosphate [periplasm] <-> H+ [cytosol] + Phosphate [cytosol]. Phosphate reversible transport via symport (periplasm), encoded by F933_RS15705.
- ATP [cytosol] + H2O [cytosol] + Salmochelin-S4-Fe-III [periplasm] -> ADP [cytosol] + H+ [cytosol] + Phosphate [cytosol] + Salmochelin-S4-Fe-III [cytosol]. Salmochelin S4 Fe III transport via ABC system periplasm, no gene assigned.
- Flavin adenine dinucleotide reduced + 2 Salmochelin-S4-Fe-III -> Flavin adenine dinucleotide oxidized + 2 Fe2+ + 2 H+ + 2 Salmochelin-S4 in the cytosol. Salmochelin S4 Fe III reduction Fe III unloading, no gene assigned.
- H+ [periplasm] + Salmochelin-S4 [periplasm] -> H+ [cytosol] + Salmochelin-S4 [extracellular space]. Salmochelin S4 transport secretion periplasm, no gene assigned.
- ATP [cytosol] + H2O [cytosol] + Sulfate [periplasm] -> ADP [cytosol] + H+ [cytosol] + Phosphate [cytosol] + Sulfate [cytosol]. Sulfate transport via ABC system (periplasm) (EC 3.6.3.25), encoded by (F933_RS00280 and modB and modA) or (F933_RS07490 and cysT and cysW and F933_RS15025) or (F933_RS15005 and cysT and cysW and F933_RS15025).
- ATP [cytosol] + H2O [cytosol] + Thiosulfate [periplasm] -> ADP [cytosol] + H+ [cytosol] + Phosphate [cytosol] + Thiosulfate [cytosol]. Thiosulfate transport via ABC system (periplasm) (EC 3.6.3.25), encoded by (F933_RS07490 and cysT and cysW and F933_RS15025) or (F933_RS15005 and cysT and cysW and F933_RS15025).
- Cadmium [cytosol] + H+ [periplasm] -> H+ [cytosol] + Cadmium [periplasm]. Cadmium (Cd+2) transport out via proton antiport (periplasm), encoded by F933_RS15520.
- Cadmium [periplasm] -> Cadmium [cytosol]. Cadmium (+2) transport in via permease (no H+), no gene assigned.
- Co2+ [cytosol] + H+ [periplasm] -> H+ [cytosol] + Co2+ [periplasm]. Cobalt (Co+2) transport out via proton antiport (periplasm), encoded by F933_RS15520.
- Co2+ [periplasm] -> Co2+ [cytosol]. Cobalt transport in via permease (no H+), encoded by F933_RS06945.
- ATP [cytosol] + H2O [cytosol] + Potassium [periplasm] -> ADP [cytosol] + H+ [cytosol] + Potassium [cytosol] + Phosphate [cytosol]. Potassium ABC transporter (periplasm) (EC 3.6.3.12), encoded by kdpB and kdpC and kdpA.
- Potassium [cytosol] + H+ [periplasm] -> H+ [cytosol] + Potassium [periplasm]. Potassium transport out via proton antiport (periplasm), encoded by F933_RS03275 or WP_005059837.1 or F933_RS10940 or F933_RS11425.
- H+ [periplasm] + Potassium [periplasm] -> H+ [cytosol] + Potassium [cytosol]. Potassium transport in via proton symport (periplasm), encoded by F933_RS07780.
- Nickel [cytosol] + H+ [periplasm] -> H+ [cytosol] + Nickel [periplasm]. Nickle (Ni+2) transport out via proton antiport (periplasm), encoded by F933_RS15520.
- Nickel [periplasm] -> Nickel [cytosol]. Nickel (+2) transport in via permease (no H+), encoded by F933_RS06945.
- Zinc [cytosol] + H+ [periplasm] -> H+ [cytosol] + Zinc [periplasm]. Zinc (Zn+2) transport out via proton antiport (periplasm), encoded by F933_RS15520.
- ATP [cytosol] + H2O [cytosol] + Zinc [periplasm] -> ADP [cytosol] + H+ [cytosol] + Phosphate [cytosol] + Zinc [cytosol]. Zinc (Zn+2) transport via ABC system (periplasm) (EC 3.6.3.5), encoded by znuB and F933_RS09695 and znuC.